Pathway: Valine, leucine and isoleucine degradation - Pseudomonas taiwanensis
KEGG pathway ptai00280
Organism: Pseudomonas taiwanensis (Prokaryotes > Bacteria > other Gammaproteobacteria > Pseudomonas)
Projected from a reference pathway through KEGG orthologs, so not all of it need apply to this organism.
Class: Metabolism > Amino acid metabolism

Leucine degradation, leucine => acetoacetate + acetyl-CoA (module M00036, complete in this genome):
Step 1: L-Leucine <=> 4-Methyl-2-oxopentanoate. L-Leucine + 2-Oxoglutarate <=> 4-Methyl-2-oxopentanoate + L-Glutamate (R01090, EC 2.6.1.42). Catalysed by branched-chain amino acid aminotransferase: ICN73_18410.
Step 2: 4-Methyl-2-oxopentanoate + Enzyme N6-(lipoyl)lysine => [Dihydrolipoyllysine-residue (2-methylpropanoyl)transferase] S-(3-methylbutanoyl)dihydrolipoyllysine. 4-Methyl-2-oxopentanoate + Thiamin diphosphate <=> 3-Methyl-1-hydroxybutyl-ThPP + CO2 (R07601, EC 1.2.4.4). Catalysed by 2-oxoisovalerate dehydrogenase E1 component subunit alpha: ICN73_25460; 2-oxoisovalerate dehydrogenase E1 component subunit beta: ICN73_25465. Then: 3-Methyl-1-hydroxybutyl-ThPP + Enzyme N6-(lipoyl)lysine <=> [Dihydrolipoyllysine-residue (2-methylpropanoyl)transferase] S-(3-methylbutanoyl)dihydrolipoyllysine + Thiamin diphosphate (R07602, EC 1.2.4.4). Catalysed by 2-oxoisovalerate dehydrogenase E1 component subunit alpha: ICN73_25460; 2-oxoisovalerate dehydrogenase E1 component subunit beta: ICN73_25465.
Step 3: [Dihydrolipoyllysine-residue (2-methylpropanoyl)transferase] S-(3-methylbutanoyl)dihydrolipoyllysine => 3-Methylbutanoyl-CoA + Enzyme N6-(dihydrolipoyl)lysine. 3-Methylbutanoyl-CoA + Enzyme N6-(dihydrolipoyl)lysine <=> CoA + [Dihydrolipoyllysine-residue (2-methylpropanoyl)transferase] S-(3-methylbutanoyl)dihydrolipoyllysine (R04097, EC 2.3.1.168). Catalysed by 2-oxoisovalerate dehydrogenase E2 component (dihydrolipoyl transacylase): ICN73_25470.
Step 4: Enzyme N6-(dihydrolipoyl)lysine => Enzyme N6-(lipoyl)lysine. Enzyme N6-(dihydrolipoyl)lysine + NAD+ <=> Enzyme N6-(lipoyl)lysine + NADH + H+ (R07618, EC 1.8.1.4). Catalysed by dihydrolipoyl dehydrogenase: lpdA (ICN73_24380), lpdA (ICN73_25475), lpdA (ICN73_06590).
Step 5: From the product of step 3: 3-Methylbutanoyl-CoA => 3-Methylcrotonyl-CoA. 3-Methylbutanoyl-CoA + FAD <=> 3-Methylcrotonyl-CoA + FADH2 (R04095, EC 1.3.8.4, 1.3.8.7). Catalysed by acyl-CoA dehydrogenase: ICN73_16260, ICN73_22475; isovaleryl-CoA dehydrogenase: ICN73_23830.
Step 6: 3-Methylcrotonyl-CoA => 3-Methylglutaconyl-CoA. ATP + 3-Methylcrotonyl-CoA + HCO3- <=> ADP + Orthophosphate + 3-Methylglutaconyl-CoA (R04138, EC 6.4.1.4). Catalysed by 3-methylcrotonyl-CoA carboxylase alpha subunit: ICN73_23845; 3-methylcrotonyl-CoA carboxylase beta subunit: ICN73_23835.
Step 7: 3-Methylglutaconyl-CoA <=> (S)-3-Hydroxy-3-methylglutaryl-CoA. (S)-3-Hydroxy-3-methylglutaryl-CoA <=> 3-Methylglutaconyl-CoA + H2O (R02085, EC 4.2.1.18). Catalysed by methylglutaconyl-CoA hydratase: ICN73_23840.
Step 8: (S)-3-Hydroxy-3-methylglutaryl-CoA => Acetoacetate. (S)-3-Hydroxy-3-methylglutaryl-CoA <=> Acetyl-CoA + Acetoacetate (R01360, EC 4.1.3.4). Catalysed by hydroxymethylglutaryl-CoA lyase: ICN73_18265, ICN73_18935.

Further reactions:
- L-Leucine <=> 4-Methyl-2-oxopentanoate. L-Leucine + H2O + NAD+ <=> 4-Methyl-2-oxopentanoate + Ammonia + NADH + H+ (R01088, EC 1.4.1.9). Catalysed by leucine dehydrogenase: ICN73_10750.
- 3-Methyl-2-oxobutanoic acid + Thiamin diphosphate => 2-Methyl-1-hydroxypropyl-ThPP. 3-Methyl-2-oxobutanoic acid + Thiamin diphosphate <=> 2-Methyl-1-hydroxypropyl-ThPP + CO2 (R07599, EC 1.2.4.4). Catalysed by 2-oxoisovalerate dehydrogenase E1 component subunit alpha: ICN73_25460; 2-oxoisovalerate dehydrogenase E1 component subunit beta: ICN73_25465.
- 2-Methyl-1-hydroxypropyl-ThPP + Enzyme N6-(lipoyl)lysine <=> [Dihydrolipoyllysine-residue (2-methylpropanoyl)transferase] S-(2-methylpropanoyl)dihydrolipoyllysine + Thiamin diphosphate (R07600, EC 1.2.4.4). Catalysed by 2-oxoisovalerate dehydrogenase E1 component subunit alpha: ICN73_25460; 2-oxoisovalerate dehydrogenase E1 component subunit beta: ICN73_25465.
- (S)-3-Methyl-2-oxopentanoic acid + Thiamin diphosphate => 2-Methyl-1-hydroxybutyl-ThPP. (S)-3-Methyl-2-oxopentanoic acid + Thiamin diphosphate <=> 2-Methyl-1-hydroxybutyl-ThPP + CO2 (R07603, EC 1.2.4.4). Catalysed by 2-oxoisovalerate dehydrogenase E1 component subunit alpha: ICN73_25460; 2-oxoisovalerate dehydrogenase E1 component subunit beta: ICN73_25465.
- Enzyme N6-(lipoyl)lysine + 2-Methyl-1-hydroxybutyl-ThPP => [Dihydrolipoyllysine-residue (2-methylpropanoyl)transferase] S-(2-methylbutanoyl)dihydrolipoyllysine + Thiamin diphosphate. 2-Methyl-1-hydroxybutyl-ThPP + Enzyme N6-(lipoyl)lysine <=> [Dihydrolipoyllysine-residue (2-methylpropanoyl)transferase] S-(2-methylbutanoyl)dihydrolipoyllysine + Thiamin diphosphate (R07604, EC 1.2.4.4). Catalysed by 2-oxoisovalerate dehydrogenase E1 component subunit alpha: ICN73_25460; 2-oxoisovalerate dehydrogenase E1 component subunit beta: ICN73_25465.
- [Dihydrolipoyllysine-residue (2-methylpropanoyl)transferase] S-(2-methylbutanoyl)dihydrolipoyllysine => (S)-2-Methylbutanoyl-CoA + Enzyme N6-(dihydrolipoyl)lysine. (S)-2-Methylbutanoyl-CoA + Enzyme N6-(dihydrolipoyl)lysine <=> CoA + [Dihydrolipoyllysine-residue (2-methylpropanoyl)transferase] S-(2-methylbutanoyl)dihydrolipoyllysine (R03174, EC 2.3.1.168). Catalysed by 2-oxoisovalerate dehydrogenase E2 component (dihydrolipoyl transacylase): ICN73_25470.
- (S)-2-Methylbutanoyl-CoA => 2-Methylbut-2-enoyl-CoA. (S)-2-Methylbutanoyl-CoA + Acceptor <=> 2-Methylbut-2-enoyl-CoA + Reduced acceptor (R03172, EC 1.3.8.1, 1.3.8.7). Catalysed by butyryl-CoA dehydrogenase: ICN73_15285; acyl-CoA dehydrogenase: ICN73_16260, ICN73_22475.
- 2-Methylbut-2-enoyl-CoA => (2S,3S)-3-Hydroxy-2-methylbutanoyl-CoA. (2S,3S)-3-Hydroxy-2-methylbutanoyl-CoA <=> 2-Methylbut-2-enoyl-CoA + H2O (R04204, EC 4.2.1.17). Catalysed by enoyl-CoA hydratase: ICN73_19425, ICN73_15290; 3-hydroxyacyl-CoA dehydrogenase / enoyl-CoA hydratase / 3-hydroxybutyryl-CoA epimerase / enoyl-CoA isomerase: fadB (ICN73_14865).
- (2S,3S)-3-Hydroxy-2-methylbutanoyl-CoA <=> 2-Methylacetoacetyl-CoA. (2S,3S)-3-Hydroxy-2-methylbutanoyl-CoA + NAD+ <=> 2-Methylacetoacetyl-CoA + NADH + H+ (R04203, EC 1.1.1.35). Catalysed by 3-hydroxyacyl-CoA dehydrogenase / enoyl-CoA hydratase / 3-hydroxybutyryl-CoA epimerase / enoyl-CoA isomerase: fadB.
- 2-Methylacetoacetyl-CoA => Propanoyl-CoA + Acetyl-CoA. Propanoyl-CoA + Acetyl-CoA <=> CoA + 2-Methylacetoacetyl-CoA (R00927, EC 2.3.1.16). Catalysed by acetyl-CoA acyltransferase: fadA (ICN73_14870).
- Acetyl-CoA <=> Acetoacetyl-CoA. 2 Acetyl-CoA <=> CoA + Acetoacetyl-CoA (R00238, EC 2.3.1.16, 2.3.1.9). Catalysed by acetyl-CoA C-acetyltransferase: ICN73_22620, ICN73_03550, ICN73_10645, ICN73_14440, ICN73_15280; acetyl-CoA acyltransferase: fadA.
- [Dihydrolipoyllysine-residue (2-methylpropanoyl)transferase] S-(2-methylpropanoyl)dihydrolipoyllysine => 2-Methylpropanoyl-CoA + Enzyme N6-(dihydrolipoyl)lysine. 2-Methylpropanoyl-CoA + Enzyme N6-(dihydrolipoyl)lysine <=> CoA + [Dihydrolipoyllysine-residue (2-methylpropanoyl)transferase] S-(2-methylpropanoyl)dihydrolipoyllysine (R02662, EC 2.3.1.168). Catalysed by 2-oxoisovalerate dehydrogenase E2 component (dihydrolipoyl transacylase): ICN73_25470.
- 2-Methylpropanoyl-CoA => 2-Methylprop-2-enoyl-CoA. 2-Methylpropanoyl-CoA + Acceptor <=> 2-Methylprop-2-enoyl-CoA + Reduced acceptor (R02661, EC 1.3.8.1, 1.3.8.7). Catalysed by butyryl-CoA dehydrogenase: ICN73_15285; acyl-CoA dehydrogenase: ICN73_16260, ICN73_22475.
- 2-Methylprop-2-enoyl-CoA => (S)-3-Hydroxyisobutyryl-CoA. 2-Methylprop-2-enoyl-CoA + H2O <=> (S)-3-Hydroxyisobutyryl-CoA (R04224, EC 4.2.1.17). Catalysed by enoyl-CoA hydratase: ICN73_19425, ICN73_15290; 3-hydroxyacyl-CoA dehydrogenase / enoyl-CoA hydratase / 3-hydroxybutyryl-CoA epimerase / enoyl-CoA isomerase: fadB.
- (S)-3-Hydroxyisobutyrate <=> (S)-Methylmalonate semialdehyde. (S)-3-Hydroxyisobutyrate + NAD+ <=> (S)-Methylmalonate semialdehyde + NADH + H+ (R05066, EC 1.1.1.31). Catalysed by 3-hydroxyisobutyrate dehydrogenase: mmsB (ICN73_10485).
- (S)-Methylmalonate semialdehyde => Methylmalonate. (S)-Methylmalonate semialdehyde + NAD+ + H2O <=> Methylmalonate + NADH + H+ (R03869, EC 1.2.1.3). Catalysed by aldehyde dehydrogenase (NAD+): ICN73_17055, ICN73_22450.
- 3-Methylcrotonyl-CoA <=> 3-Hydroxyisovaleryl-CoA. 3-Hydroxyisovaleryl-CoA <=> 3-Methylcrotonyl-CoA + H2O (R04137, EC 4.2.1.17). Catalysed by enoyl-CoA hydratase: ICN73_19425, ICN73_15290; 3-hydroxyacyl-CoA dehydrogenase / enoyl-CoA hydratase / 3-hydroxybutyryl-CoA epimerase / enoyl-CoA isomerase: fadB.
- Acetoacetate <=> Acetoacetyl-CoA. Succinyl-CoA + Acetoacetate <=> Succinate + Acetoacetyl-CoA (R00410, EC 2.8.3.5). Catalysed by 3-oxoacid CoA-transferase subunit A: ICN73_20030; 3-oxoacid CoA-transferase subunit B: ICN73_20025.
- Acetoacetate => Acetoacetyl-CoA. ATP + Acetoacetate + CoA <=> AMP + Diphosphate + Acetoacetyl-CoA (R01357, EC 6.2.1.16). Catalysed by acetoacetyl-CoA synthetase: ICN73_20340.
- L-Valine <=> 3-Methyl-2-oxobutanoic acid. L-Valine + 2-Oxoglutarate <=> 3-Methyl-2-oxobutanoic acid + L-Glutamate (R01214, EC 2.6.1.42). Catalysed by branched-chain amino acid aminotransferase: ICN73_18410.
- L-Valine <=> 3-Methyl-2-oxobutanoic acid. L-Valine + H2O + NAD+ <=> 3-Methyl-2-oxobutanoic acid + Ammonia + NADH + H+ (R01434, EC 1.4.1.9). Catalysed by leucine dehydrogenase: ICN73_10750.
- 2-Methyl-3-oxopropanoate => Propanoyl-CoA. 2-Methyl-3-oxopropanoate + CoA + NAD+ <=> Propanoyl-CoA + CO2 + NADH + H+ (R00922, EC 1.2.1.27). Catalysed by malonate-semialdehyde dehydrogenase (acetylating) / methylmalonate-semialdehyde dehydrogenase: ICN73_03475, ICN73_10480, ICN73_16870.
- L-Isoleucine <=> (S)-3-Methyl-2-oxopentanoic acid. L-Isoleucine + 2-Oxoglutarate <=> (S)-3-Methyl-2-oxopentanoic acid + L-Glutamate (R02199, EC 2.6.1.42). Catalysed by branched-chain amino acid aminotransferase: ICN73_18410.
- L-3-Aminoisobutanoate <=> (S)-Methylmalonate semialdehyde. L-Alanine + (S)-Methylmalonate semialdehyde <=> Pyruvate + L-3-Aminoisobutanoate (R04187, EC 2.6.1.18). Catalysed by beta-alanine--pyruvate transaminase: ICN73_03480.

Modules complete in this genome:
- Leucine degradation, leucine => acetoacetate + acetyl-CoA (M00036)
